Gut microbiome atlas model msp_1026: Phenylalanine, tyrosine and tryptophan biosynthesis
Organism: unclassified Alistipes (metagenomic species pangenome msp_1026)
11 reactions.
The model file names no subsystems; reactions are grouped by the subsystem or pathway that their identifiers have in BiGG, VMH, KEGG or MetaCyc, so a group may be only a fragment of its pathway.

reaction | equation | compartment | EC | gene rule | PMID
rxn00474: L-Serine hydro-lyase (adding indoleglycerol-phosphate) | L-Serine + indol => H2O + L-Tryptophan | cytosol | 4.2.1.20 | - | -
rxn01332: Phosphoenolpyruvate:D-erythrose-4-phosphate | H2O + Phosphoenolpyruvate + D-Erythrose4-phosphate => Phosphate + H+ + DAHP | cytosol | 2.5.1.54, 4.1.2.15 | - | -
rxn02212: 2-Dehydro-3-deoxy-D-arabino-heptonate 7-phosphate phosphate-lyase | DAHP => Phosphate + H+ + 5-Dehydroquinate | cytosol | 4.2.3.4, 4.6.1.3 | - | -
rxn02213: 3-Dehydroquinate hydro-lyase | 5-Dehydroquinate => H2O + 3-Dehydroshikimate | cytosol | 4.2.1.10 | - | -
rxn01740: Shikimate:NADP+ 5-oxidoreductase | NADP + Shikimate <=> NADPH + H+ + 3-Dehydroshikimate | cytosol | 1.1.1.25, 1.1.1.282 | - | -
rxn01682: (1S,2R)-1-C-(indol-3-yl)glycerol 3-phosphate | Glyceraldehyde3-phosphate + indol => Indoleglycerol phosphate | cytosol | 4.1.2.8, 4.2.1.20 | - | -
rxn01739: ATP:shikimate 3-phosphotransferase | ATP + Shikimate => ADP + 3-phosphoshikimate | cytosol | 2.7.1.71 | - | -
rxn02476: Phosphoenolpyruvate:3-phosphoshikimate | Phosphoenolpyruvate + 3-phosphoshikimate <=> Phosphate + H+ + 5-O--1-Carboxyvinyl-3-phosphoshikimate | cytosol | 2.5.1.19 | - | -
rxn01255: 5-O-(1-Carboxyvinyl)-3-phosphoshikimate phosphate-lyase | 5-O--1-Carboxyvinyl-3-phosphoshikimate => Phosphate + H+ + Chorismate | cytosol | 4.2.3.5 | - | -
rxn01256: Chorismate pyruvatemutase | Chorismate => Prephenate | cytosol | 5.4.99.5 | - | -
rxn01268: Prephenate:NAD+ oxidoreductase(decarboxylating) | NAD + Prephenate => NADH + CO2 + p-hydroxyphenylpyruvate | cytosol | 1.3.1.12, 1.3.1.43, 1.3.1.52 | - | -